AGORA2 Enterococcus pallens ATCC BAA 351: Arginine and proline metabolism
Organism: Enterococcus pallens ATCC BAA 351
26 reactions and 53 genes.

1. 5-Aminopentanoate:lipoate oxidoreductase (cyclizing), EC 1.4.1.12, 1.21.4.1
   5-Aminopentanoate + Lipoate <-> dihydrolipoate + proton + D-proline  (cytosol)
   Genes: (I588_RS26745 or I588_RS27030) or (I588_RS04445 or I588_RS20950 or I588_RS04465 or I588_RS04470 or I588_RS04695) or (I588_RS04445 or I588_RS20950 or I588_RS04465 or I588_RS04470 or I588_RS04695)

2. proline racemase, EC 5.1.1.4
   L-proline <-> D-proline  (cytosol)
   Genes: I588_RS04475

3. 5-deoxyadenosine nuclosidase
   5-Deoxyadenosine + Water -> 5-deoxyribose + Adenine  (cytosol)

4. acetylornithine transaminase, EC 2.6.1.11
   N(2)-acetyl-L-ornithine + 2-Oxoglutarate <-> 2-acetamido-5-oxopentanoate + L-glutamate  (cytosol)
   Genes: I588_RS20130

5. glutamate 5-kinase, EC 2.7.2.11
   ATP + L-glutamate -> ADP + L-Glutamate 5-phosphate  (cytosol)
   Genes: I588_RS03160 or I588_RS02740

6. Glutamate-5-semialdehyde dehydrogenase, reversible, EC 1.2.1.41
   L-Glutamate 5-phosphate + proton + Nicotinamide adenine dinucleotide phosphate - reduced <-> L-Glutamate 5-semialdehyde + Nicotinamide adenine dinucleotide phosphate + hydrogenphosphate  (cytosol)
   Genes: I588_RS02745

7. ornithine transacetylase, EC 2.3.1.35
   N(2)-acetyl-L-ornithine + L-glutamate <-> N-acetyl-L-glutamate(2-) + Ornithine  (cytosol)
   Genes: I588_RS20120

8. acetylglutamate kinase, EC 2.7.2.8
   N-acetyl-L-glutamate(2-) + ATP -> N-acetyl-L-gamma-glutamyl phosphate(3-) + ADP  (cytosol)
   Genes: I588_RS20125

9. ornithine cyclodeaminase, EC 4.3.1.12
   Ornithine -> Ammonium + L-proline  (cytosol)
   Genes: I588_RS15765 or I588_RS07090 or I588_RS16335 or I588_RS03290 or I588_RS02510

10. L-ProlineNADP+ 5-oxidoreductase, EC 1.5.1.2
   Nicotinamide adenine dinucleotide phosphate + L-proline <-> 1-Pyrroline-5-carboxylate + 2 proton + Nicotinamide adenine dinucleotide phosphate - reduced  (cytosol)
   Genes: I588_RS02425 or I588_RS19735

11. Pyrroline-5-Carboxylate Reductase, EC 1.5.1.2
   1-Pyrroline-5-carboxylate + 2 proton + Nicotinamide adenine dinucleotide phosphate - reduced -> Nicotinamide adenine dinucleotide phosphate + L-proline  (cytosol)

12. L-ProlineNAD+ 5-Oxidoreductase, EC 1.5.1.2, 1.5.99.8
   Nicotinamide adenine dinucleotide + L-proline -> 1-Pyrroline-5-carboxylate + 2 proton + Nicotinamide adenine dinucleotide - reduced  (cytosol)
   Genes: I588_RS02425 or I588_RS19735

13. Agmantine deiminase, EC 3.5.3.12
   agmatinium(2+) + Water -> N-Carbamoylputrescine + Ammonium  (cytosol)
   Genes: I588_RS08775 or I588_RS03645 or I588_RS23040

14. amidase, EC 3.5.1.4
   4-Guanidinobutanamide + Water -> 4-Guanidinobutanoate + Ammonium  (cytosol)
   Genes: I588_RS04345

15. amidase, EC 3.5.1.4
   Water + 2-Phenylacetamide -> Ammonium + phenylacetate  (cytosol)
   Genes: I588_RS04345

16. amidase, EC 3.5.1.4
   Acetamide + Water -> Acetate + Ammonium  (cytosol)
   Genes: I588_RS04345

17. amidase, EC 3.5.1.4
   Acrylamide + Water -> acrylate + Ammonium  (cytosol)
   Genes: I588_RS04345

18. Arginine deiminase, EC 3.5.3.6
   L-arginine + Water -> L-citrulline + Ammonium  (cytosol)
   Genes: I588_RS02735

19. Carbamate kinase, EC 2.7.2.2
   ATP + Carbon dioxide + Ammonium <-> ADP + Carbamoyl phosphate + 2 proton  (cytosol)
   Genes: I588_RS09935 or I588_RS02065 or I588_RS08770 or I588_RS03635

20. L-Erythro-4-Hydroxyglutamate:2-Oxoglutarate Aminotransferase, EC 2.6.1.1
   2-Oxoglutarate + erythro-4-hydroxy-L-glutamate(1-) -> 4-hydroxy-2-oxoglutarate(2-) + L-glutamate  (cytosol)
   Genes: I588_RS23835 or I588_RS15770 or I588_RS06355 or I588_RS07740 or I588_RS00095 or I588_RS09200 or I588_RS01980

21. 2-dehydro-3-deoxy-phosphogluconate aldolase, EC 4.1.2.14
   4-hydroxy-2-oxoglutarate(2-) <-> glyoxylate + Pyruvate  (cytosol)
   Genes: (I588_RS13405 or I588_RS14150 or I588_RS08295 or I588_RS18925 or I588_RS04780 or I588_RS09245) and (I588_RS18925 or I588_RS09245 or I588_RS04780 or I588_RS13405 or I588_RS14150 or I588_RS08295)

22. Hydroxyproline dehydratase
   trans-4-hydroxy-L-proline -> 1-Pyrroline-5-carboxylate + Water + proton  (cytosol)

23. methylthioadenosine nucleosidase, EC 3.2.2.16
   5-Methylthioadenosine + Water -> 5-Methylthio-D-ribose + Adenine  (cytosol)
   Genes: I588_RS22695 and I588_RS22695

24. 5-methylthioribose kinase, EC 2.7.1.100
   5-Methylthio-D-ribose + ATP -> 5-Methylthio-5-deoxy-D-ribose 1-phosphate + ADP + proton  (cytosol)
   Genes: I588_RS25375

25. 5-Methylthioribose-1-Phosphate Isomerase, EC 5.3.1.23
   5-Methylthio-5-deoxy-D-ribose 1-phosphate <-> 5-Methylthio-5-deoxy-D-ribulose 1-phosphate  (cytosol)
   Genes: I588_RS25380

26. urease, EC 3.5.1.5
   Water + 2 proton + Urea -> Carbon dioxide + 2 Ammonium  (cytosol)
   Genes: (I588_RS01030 and I588_RS01035 and I588_RS01040) or (I588_RS01050 and I588_RS01060 and I588_RS01045 and I588_RS01055)

Genes: I588_RS26745, I588_RS27030, I588_RS04445, I588_RS20950, I588_RS04465, I588_RS04470, I588_RS04695, I588_RS20125, I588_RS20130, I588_RS08775, I588_RS03645, I588_RS23040, I588_RS04345, I588_RS02735, I588_RS09935, I588_RS02065, I588_RS08770, I588_RS03635, I588_RS13405, I588_RS14150, I588_RS08295, I588_RS18925, I588_RS04780, I588_RS09245, I588_RS23835, I588_RS15770, I588_RS06355, I588_RS07740, I588_RS00095, I588_RS09200, I588_RS01980, I588_RS02745, I588_RS03160, I588_RS02740, I588_RS22695, I588_RS25380, I588_RS25375, I588_RS15765, I588_RS07090, I588_RS16335, I588_RS03290, I588_RS02510, I588_RS20120, I588_RS02425, I588_RS19735, I588_RS04475, I588_RS01030, I588_RS01035, I588_RS01040, I588_RS01050, I588_RS01060, I588_RS01045, I588_RS01055